# p53 signaling pathway - Loxodonta africana (African savanna elephant)
KEGG pathway lav04115
Organism: Loxodonta africana (African savanna elephant) (Eukaryotes > Animals > Mammals > Proboscidea)
Genes are placed on KEGG's reference pathway by orthology. The organism may not use every step.
Class: Cellular Processes > Cell growth and death

p53 activation is induced by a number of stress signals, including DNA damage, oxidative stress and activated oncogenes. The p53 protein is employed as a transcriptional activator of p53-regulated genes. This results in three major outputs; cell cycle arrest, cellular senescence or apoptosis. Other p53-regulated gene functions communicate with adjacent cells, repair the damaged DNA or set up positive and negative feedback loops that enhance or attenuate the functions of the p53 protein and integrate these stress responses with other signal transduction pathways.

Interactions and regulation (reference wiring, genes placed by orthology):
* ATM activates CHEK2 and TP53 by phosphorylation.
* CHEK2 activates TP53 by phosphorylation.
* TP53 activates MDM2.
* TP53 induces expression of CDKN1A, SFN, RPRM, GADD45G/GADD45B/GADD45A, GTSE1, FAS, PIDD1, 104846103 [TNFRSF10A_B]/104846102 [TNFRSF10A_B], BAX, PMAIP1, TP53I3/EI24/100667395 [TP53I3], PERP, ZMAT3, SIAH1, IGFBP3, SERPINE1, CD82, THBS1, SERPINB5, DDB2, RRM2/RRM2B, SESN1/SESN3/SESN2, PTEN, TSC2, STEAP3, MDM2, COP1, RCHY1, CCNG1/CCNG2, PPM1D, TP73, SIVA1 and AIFM2.
* SFN inhibits the complex of CDK1 + CCNB1/CCNB2.
* CDKN1A inhibits the complex of CDK4/CDK6 + CCND1/CCND2/CCND3 and the complex of CDK2 + CCNE2/CCNE1.
* GADD45G/GADD45B/GADD45A inhibits the complex of CDK1 + CCNB1/CCNB2.
* 104846103 [TNFRSF10A_B]/104846102 [TNFRSF10A_B] acts indirectly on CASP8/100663575 [CASP8].
* CASP8/100663575 [CASP8] activates CASP3.
* SIVA1 inhibits BCL2L1 and BCL2.
* BCL2 inhibits BAX.
* BCL2L1 inhibits BAX.
* SIAH1 acts indirectly on 100654286 [CYC]/100657132 [CYC].
* 100654286 [CYC]/100657132 [CYC] activates CASP9.
* CASP9 activates CASP3.
* IGFBP3 inhibits IGF1.
* ATR activates CHEK1 and TP53 by phosphorylation.
* CHEK1 activates TP53 by phosphorylation.
* 104845647 [CDKN2A] inhibits MDM2.
* BBC3 induces expression of TP53.
* BID acts indirectly on 100654286 [CYC]/100657132 [CYC].
* APAF1 activates CASP9.
* MDM4 activates MDM2.
* MDM4 inhibits TP53.

Genes:
* ATM (100663914): serine-protein kinase ATM isoform X1 [K04728; EC 2.7.11.1]
* CHEK2 (100666208): serine/threonine-protein kinase Chk2 isoform X1 [K06641; EC 2.7.11.1]
* ATR (100661281): serine/threonine-protein kinase ATR isoform X1 [K06640; EC 2.7.11.1]
* CHEK1 (100658513): LOW QUALITY PROTEIN: serine/threonine-protein kinase Chk1 [K02216; EC 2.7.11.1]
* GORAB (100661448): RAB6-interacting golgin [K19748]
* 104845647: cyclin-dependent kinase inhibitor 2A [K06621]
* MDM2 (100669448): E3 ubiquitin-protein ligase Mdm2 isoform X2 [K06643; EC 2.3.2.27]
* MDM4 (100658206): protein Mdm4 isoform X1 [K10127]
* TP53 (100663725): cellular tumor antigen p53 isoform X1 [K04451]
* CDKN1A (100671706): cyclin-dependent kinase inhibitor 1 [K06625]
* CCND1 (100669703): G1/S-specific cyclin-D1 [K04503]
* CCND2 (100668070): G1/S-specific cyclin-D2 [K10151]
* CCND3 (100668683): G1/S-specific cyclin-D3 isoform X1 [K10152]
* CDK4 (104847103): cyclin-dependent kinase 4 [K02089; EC 2.7.11.22]
* CDK6 (100655429): cyclin-dependent kinase 6 isoform X1 [K02091; EC 2.7.11.22]
* CCNE2 (100668342): G1/S-specific cyclin-E2 isoform X1 [K06626]
* CCNE1 (100659451): G1/S-specific cyclin-E1 isoform X1 [K06626]
* CDK2 (100668134): cyclin-dependent kinase 2 isoform X2 [K02206; EC 2.7.11.22]
* SFN (100676629): 14-3-3 protein sigma [K06644]
* RPRM (100655521): protein reprimo [K10128]
* CCNB1 (100654684): G2/mitotic-specific cyclin-B1 [K05868]
* CCNB2 (100659655): G2/mitotic-specific cyclin-B2 [K21770]
* CDK1 (100668529): cyclin-dependent kinase 1 isoform X1 [K02087; EC 2.7.11.22, 2.7.11.23]
* GADD45G (100658253): growth arrest and DNA damage-inducible protein GADD45 gamma [K04402]
* GADD45B (100655692): growth arrest and DNA damage-inducible protein GADD45 beta isoform X2 [K04402]
* GADD45A (100653562): growth arrest and DNA damage-inducible protein GADD45 alpha [K04402]
* GTSE1 (100655495): G2 and S phase-expressed protein 1 [K10129]
* FAS (100657715): tumor necrosis factor receptor superfamily member 6 isoform X1 [K04390]
* PIDD1 (100657698): p53-induced death domain-containing protein 1 isoform X1 [K10130]
* 104846103: tumor necrosis factor receptor superfamily member 10A-like isoform X1 [K04722]
* 104846102: tumor necrosis factor receptor superfamily member 10B-like isoform X1 [K04722]
* 100663575: caspase 8 [K04398; EC 3.4.22.61]
* CASP8 (100660542): caspase-8 isoform X1 [K04398; EC 3.4.22.61]
* BID (100662196): BH3-interacting domain death agonist [K04726]
* BAX (100673560): apoptosis regulator BAX [K02159]
* PMAIP1 (100677531): phorbol-12-myristate-13-acetate-induced protein 1 [K10131]
* BBC3 (100671262): LOW QUALITY PROTEIN: bcl-2-binding component 3 [K10132]
* SIVA1 (100659905): apoptosis regulatory protein Siva [K22744]
* BCL2L1 (100655646): bcl-2-like protein 1 isoform X1 [K04570]
* BCL2 (100675268): apoptosis regulator Bcl-2 [K02161]
* TP53I3 (100667114): LOW QUALITY PROTEIN: quinone oxidoreductase PIG3 [K10133; EC 1.6.5.5]
* 100667395: quinone oxidoreductase PIG3-like [K10133; EC 1.6.5.5]
* EI24 (100659082): etoposide-induced protein 2.4 homolog [K10134]
* PERP (100669432): p53 apoptosis effector related to PMP-22 [K10136]
* ZMAT3 (100658232): zinc finger matrin-type protein 3 isoform X1 [K10137]
* SIAH1 (100669493): E3 ubiquitin-protein ligase SIAH1 isoform X1 [K04506; EC 2.3.2.27]
* 100654286: cytochrome c [K08738]
* 100657132: cytochrome c [K08738]
* APAF1 (100665091): apoptotic protease-activating factor 1 isoform X2 [K02084]
* CASP9 (100656597): caspase-9 isoform X3 [K04399; EC 3.4.22.62]
* CASP3 (100672256): caspase-3 isoform X2 [K02187; EC 3.4.22.56]
* AIFM2 (100654018): apoptosis-inducing factor 2 isoform X1 [K22745]
* IGFBP3 (100674990): insulin-like growth factor-binding protein 3 [K10138]
* IGF1 (100664710): insulin-like growth factor I isoform X1 [K05459]
* SERPINE1 (100660994): plasminogen activator inhibitor 1 [K03982]
* CD82 (100655451): LOW QUALITY PROTEIN: CD82 antigen [K06509]
* THBS1 (100667431): thrombospondin-1 [K16857]
* SERPINB5 (100674695): serpin B5 [K10139]
* DDB2 (100665802): DNA damage-binding protein 2 isoform X1 [K10140]
* RRM2 (100664945): ribonucleoside-diphosphate reductase subunit M2 [K10808; EC 1.17.4.1]
* RRM2B (100673076): ribonucleoside-diphosphate reductase subunit M2 B [K10808; EC 1.17.4.1]
* SESN1 (100656546): sestrin-1 isoform X2 [K10141]
* SESN3 (100676440): sestrin-3 isoform X2 [K10141]
* SESN2 (100657842): sestrin-2 [K20394]
* PTEN (100660561): phosphatidylinositol 3,4,5-trisphosphate 3-phosphatase and dual-specificity protein phosphatase PTEN isoform X1 [K01110; EC 3.1.3.16, 3.1.3.48, 3.1.3.67]
* TSC2 (100670924): tuberin isoform X4 [K07207]
* STEAP3 (100659559): LOW QUALITY PROTEIN: metalloreductase STEAP3 [K10142; EC 1.16.1.-]
* COP1 (100667310): E3 ubiquitin-protein ligase RFWD2 isoform X1 [K10143; EC 2.3.2.27]
* RCHY1 (100664562): LOW QUALITY PROTEIN: RING finger and CHY zinc finger domain-containing protein 1 [K10144; EC 2.3.2.27]
* CCNG1 (100660439): LOW QUALITY PROTEIN: cyclin-G1 [K10145]
* CCNG2 (100660300): cyclin-G2 isoform X1 [K10146]
* PPM1D (100658588): protein phosphatase 1D isoform X1 [K10147; EC 3.1.3.16]
* TP73 (100670813): LOW QUALITY PROTEIN: tumor protein p73 [K10148]

Related pathways:
* Cell cycle; Apoptosis; Cellular senescence
